MapMan bin: External stimuli response > toxic compounds > arsenic > vacuolar sequestration > glutathione S-conjugate transporter
Species: Lolium perenne
Database: MapMan bin assignment (PLAZA 5.0)
Identifier: 26.7.2.4.1
Parent bin: External stimuli response > toxic compounds > arsenic > vacuolar sequestration

Genes assigned to this bin (1):
- V3.Lp_chr2_0G21334
